Glycerolipid metabolism in Donghicola eburneus DSM 29127
Subsystem of EMBL GEMs Donghicola eburneus DSM 29127, a genome-scale metabolic model of Donghicola eburneus DSM 29127. It holds 3 reactions and 6 genes.
The model file names no subsystems; reactions are grouped by the subsystem or pathway that their identifiers have in BiGG, VMH, KEGG or MetaCyc, so a group may be only a fragment of its pathway.

reaction | equation | compartment | EC | gene rule | PMID
Alcohol dehydrogenase  glycerol  NADP | D-Glyceraldehyde + H+ + NADPH -> Glycerol + NADP+ | cytosol | 1.1.1.72 | WP_072705795.1 or WP_072706888.1 | -
Dihydroxyacetone kinase | ATP + Dihydroxyacetone -> ADP + Dihydroxyacetone phosphate + H+ | cytosol | 2.7.1.29 | WP_092465028.1 or WP_092465144.1 | -
D-Glyceraldehyde dehydrogenase | D-Glyceraldehyde + H2O + NAD+ -> (R)-Glycerate + 2 H+ + NADH | cytosol | 1.2.1.3 | WP_072709535.1 or WP_092464972.1 | -